Organism: Anthoceros agrestis
Source: MapMan bin assignment (PLAZA 5.0)

Genes assigned to this bin (1):
- AagrBONN_evm.TU.Sc2ySwM_368.2539

MapMan bin: Photosynthesis > calvin cycle > phosphoglycerate kinase
Identifier: 1.2.2
Parent bin: Photosynthesis > calvin cycle
